One subsystem of 16bestgem Fragilariopsis cylindrus, a genome-scale metabolic model of Fragilariopsis cylindrus: 3 reactions and 6 genes.

reaction | equation | compartment | EC | gene rule | PMID
Cytidine aminohydrolase | H+ + H2O + cytidine => uridine + ammonium | cytosol | - | FRACYDRAFT_267575 | -
uridine kinase | uridine + ATP => H+ + UMP + ADP | cytosol | - | (FRACYDRAFT_211690) or (FRACYDRAFT_182808) or (FRACYDRAFT_277095) or (FRACYDRAFT_267087) or (FRACYDRAFT_274749) | -
uridine kinase | cytidine + ATP => CMP + ADP + H+ | cytosol | - | (FRACYDRAFT_277095) or (FRACYDRAFT_182808) or (FRACYDRAFT_211690) or (FRACYDRAFT_267087) or (FRACYDRAFT_274749) | -

Genes: FRACYDRAFT_267575, FRACYDRAFT_277095, FRACYDRAFT_182808, FRACYDRAFT_211690, FRACYDRAFT_267087, FRACYDRAFT_274749

Subsystem: pyrimidine ribonucleosides salvage I